Glycerophospholipid metabolism in Aeromicrobium terrae

Class: Membrane lipid metabolism. Proteins placed by automatic annotation (unreviewed entries).

Member: glycerol-3-phosphate dehydrogenase [NAD(P)(+)] (EC 1.1.1.94); glycerol-3-phosphate dehydrogenase (NAD(+)) (EC 1.1.1.8). Genes: gpsA (FHP06_00155, A0A5C8NPE4)
  sn-glycerol 3-phosphate + NAD(+) = dihydroxyacetone phosphate + NADH + H(+) [RHEA:11092]
  sn-glycerol 3-phosphate + NADP(+) = dihydroxyacetone phosphate + NADPH + H(+) [RHEA:11096]
